One subsystem of EMBL GEMs Pseudopedobacter saltans DSM 12145, a genome-scale metabolic model of Pseudopedobacter saltans DSM 12145: 6 reactions and 4 genes.
The model file names no subsystems; reactions are grouped by the subsystem or pathway that their identifiers have in BiGG, VMH, KEGG or MetaCyc, so a group may be only a fragment of its pathway.

reaction | equation | compartment | EC | gene rule | PMID
4 hydroxyphenylacetate 3 monooxygenase FADH2 | FADH2 + O2 + 4-Hydroxyphenylacetate → FAD + H2O + 3-4-Dihydroxyphenylacetate | cytosol | 1.14.14.9 | WP_052305773.1 | -
3 4 dihydroxyphenylacetate 2 3 dioxygenase | O2 + 3-4-Dihydroxyphenylacetate → H+ + 2-Hydroxy-5-carboxymethylmuconate-Semialdehyde | cytosol | 1.13.11.15 | - | -
5 carboxymethyl 2 hydroxymuconate delta isomerase | 5-Carboxymethyl-2-hydroxymuconate → 5-Carboxy-2-oxohept-3-enedioate | cytosol | 5.3.3.10 | WP_013634802.1 | -
5 carboxy 2 oxohept 3 enedioate decarboxylation | H+ + 5-Carboxy-2-oxohept-3-enedioate → CO2 + 2-Hydroxyhepta-2-4-dienedioate | cytosol | - | WP_013631570.1 or WP_013633048.1 | -
2hh24dd hydratase | H2O + 2-Hydroxyhepta-2-4-dienedioate → 4-Hydroxy-2-ketopimelate | cytosol | - | - | -
4h2kpi Lyase | 4-Hydroxy-2-ketopimelate → Pyruvate + Succinic semialdehyde | cytosol | 4.1.2.52 | - | -

Genes: WP_052305773.1, WP_013634802.1, WP_013631570.1, WP_013633048.1

Subsystem: 4 hydroxyphenylacetate catabolism